Organism: endosymbiont of Tevnia jerichonana (vent Tica). Proteins placed by automatic annotation (unreviewed entries).

Member: enoyl-[acyl-carrier-protein] reductase (NADH) (EC 1.3.1.9). Genes: fabI (TevJSym_au00320, G2FHC2)
  a 2,3-saturated acyl-[ACP] + NAD(+) = a (2E)-enoyl-[ACP] + NADH + H(+) [RHEA:10240]
Member: beta-ketoacyl-[acyl-carrier-protein] synthase III (EC 2.3.1.180). Genes: fabH (TevJSym_bc00130, G2FIE2)
  malonyl-[ACP] + acetyl-CoA + H(+) = 3-oxobutanoyl-[ACP] + CO2 + CoA [RHEA:12080]
Member: 3-hydroxyacyl-[acyl-carrier-protein] dehydratase (EC 4.2.1.59); trans-2-decenoyl-[acyl-carrier-protein] isomerase (EC 5.3.3.14). Genes: fabA (TevJSym_af00650, G2FDP5)
  a (3R)-hydroxyacyl-[ACP] = a (2E)-enoyl-[ACP] + H2O [RHEA:13097]
  (3R)-hydroxydecanoyl-[ACP] = (2E)-decenoyl-[ACP] + H2O [RHEA:41860]
  (2E)-decenoyl-[ACP] = (3Z)-decenoyl-[ACP] [RHEA:23568]
Member: 3-oxoacyl-[acyl-carrier-protein] reductase (EC 1.1.1.100). Genes: fabG2 (TevJSym_bc00150, G2FIE4)
  a (3R)-hydroxyacyl-[ACP] + NADP(+) = a 3-oxoacyl-[ACP] + NADPH + H(+) [RHEA:17397]
Member: beta-ketoacyl-[acyl-carrier-protein] synthase I (EC 2.3.1.41); beta-ketoacyl-[acyl-carrier-protein] synthase II (EC 2.3.1.179). Genes: fabF (TevJSym_bc00170, G2FIE6)
  a fatty acyl-[ACP] + malonyl-[ACP] + H(+) = a 3-oxoacyl-[ACP] + holo-[ACP] + CO2 [RHEA:22836]
  (9Z)-hexadecenoyl-[ACP] + malonyl-[ACP] + H(+) = 3-oxo-(11Z)-octadecenoyl-[ACP] + holo-[ACP] + CO2 [RHEA:55040]
Other members. Genes: acpP (TevJSym_bc00160, G2FIE5), TevJSym_bf00060 (G2FIQ8), accB (TevJSym_cq00030, G2FJZ4)

Pathway: fatty acid biosynthesis (lipid metabolism) in endosymbiont of Tevnia jerichonana (vent Tica).
